Pathway: Nicotinate and nicotinamide metabolism - Chryseobacterium taklimakanense
KEGG pathway ctak00760
Organism: Chryseobacterium taklimakanense (Prokaryotes > Bacteria > Bacteroidota > Chryseobacterium)
Derived from the reference map by orthology, which does not show that the pathway is active here.
Class: Metabolism > Metabolism of cofactors and vitamins

[NAD biosynthesis, aspartate => quinolinate => NAD (module M00115, complete in this genome)]
1) L-Aspartate => Iminoaspartate. L-Aspartate + Oxygen <=> Iminoaspartate + Hydrogen peroxide (R00481, EC 1.4.3.16). Catalysed by L-aspartate oxidase: nadB (4412677_01793).
2) Iminoaspartate => Quinolinate. Quinolinate + 2 H2O + Orthophosphate <=> Iminoaspartate + Glycerone phosphate (R04292, EC 2.5.1.72). Catalysed by quinolinate synthase: nadA (4412677_01968).
3) Quinolinate => Nicotinate D-ribonucleotide. Nicotinate D-ribonucleotide + Diphosphate + CO2 <=> Quinolinate + 5-Phospho-alpha-D-ribose 1-diphosphate (R03348, EC 2.4.2.19). Catalysed by nicotinate-nucleotide pyrophosphorylase (carboxylating): nadC (4412677_01792).
4) Nicotinate D-ribonucleotide <=> Deamino-NAD+. ATP + Nicotinate D-ribonucleotide <=> Diphosphate + Deamino-NAD+ (R03005, EC 2.7.7.18). Catalysed by nicotinate-nucleotide adenylyltransferase: nadD (4412677_01945).
5) Deamino-NAD+ => NAD+. ATP + Deamino-NAD+ + Ammonia <=> AMP + Diphosphate + NAD+ (R00189, EC 6.3.1.5). Catalysed by NAD+ synthase: nadE (4412677_00988).

[Further reactions]
- Succinate semialdehyde => Succinate. Succinate semialdehyde + NAD+ + H2O <=> Succinate + NADH + H+ (R00713, EC 1.2.1.16). Catalysed by succinate-semialdehyde dehydrogenase / glutarate-semialdehyde dehydrogenase: sad (4412677_01254).
- Succinate semialdehyde => Succinate. Succinate semialdehyde + NADP+ + H2O <=> Succinate + NADPH + H+ (R00714, EC 1.2.1.16, 1.2.1.79). Catalysed by succinate-semialdehyde dehydrogenase / glutarate-semialdehyde dehydrogenase: sad.
- Nicotinate D-ribonucleotide <=> Nicotinate. Nicotinate D-ribonucleotide + Diphosphate + ADP + Orthophosphate <=> Nicotinate + 5-Phospho-alpha-D-ribose 1-diphosphate + ATP + H2O + H+ (R01724, EC 6.3.4.21). Catalysed by nicotinate phosphoribosyltransferase: pncB2 (4412677_01891).
- Nicotinate D-ribonucleotide => Nicotinate D-ribonucleoside. Nicotinate D-ribonucleotide + H2O <=> Nicotinate D-ribonucleoside + Orthophosphate (R03346, EC 3.1.3.5). Catalysed by 5'-nucleotidase: yfkN_2 (4412677_02373); 5'/3'-nucleotidase: surE_1 (4412677_01550), surE_2 (4412677_02209).
- Nicotinate D-ribonucleoside <=> Nicotinate. Nicotinate D-ribonucleoside + Orthophosphate <=> Nicotinate + alpha-D-Ribose 1-phosphate + H+ (R02295, EC 2.4.2.1). Catalysed by purine-nucleoside phosphorylase: deoD (4412677_01133).
- Nicotinamide => Nicotinate. Nicotinamide + H2O <=> Nicotinate + Ammonia (R01268, EC 3.5.1.19). Catalysed by nicotinamidase/pyrazinamidase: 4412677_00268.
- Nicotinamide D-ribonucleotide <=> NAD+. ATP + Nicotinamide D-ribonucleotide <=> Diphosphate + NAD+ (R00137, EC 2.7.7.18). Catalysed by nicotinate-nucleotide adenylyltransferase: nadD.
- NAD+ => NADP+. ATP + NAD+ <=> ADP + NADP+ (R00104, EC 2.7.1.23). Catalysed by NAD+ kinase: ppnK (4412677_01534).
- NAD+ => Nicotinamide. NAD+ + Histone N6-acetyl-L-lysine + H2O <=> Nicotinamide + Histone-L-lysine + O-Acetyl-ADP-ribose + H+ (R10633, EC 2.3.1.286). Catalysed by NAD-dependent protein deacetylase/lipoamidase: cobB (4412677_00480).
- NAD+ => Nicotinamide. NAD+ + Protein N6-acetyl-L-lysine + H2O <=> Nicotinamide + Protein lysine + O-Acetyl-ADP-ribose + H+ (R10634, EC 2.3.1.286). Catalysed by NAD-dependent protein deacetylase/lipoamidase: cobB.
- Nicotinamide D-ribonucleotide => Nicotinate D-ribonucleotide. Nicotinamide D-ribonucleotide + H2O <=> Nicotinate D-ribonucleotide + Ammonia (R02322, EC 3.5.1.42). Catalysed by nicotinamide-nucleotide amidase: 4412677_00565.
- Nicotinamide D-ribonucleotide => Nicotinamide-beta-riboside. Nicotinamide D-ribonucleotide + H2O <=> Nicotinamide-beta-riboside + Orthophosphate (R02323, EC 3.1.3.5). Catalysed by 5'-nucleotidase: yfkN_2; 5'/3'-nucleotidase: surE_1, surE_2.
- Nicotinamide-beta-riboside <=> Nicotinamide. Nicotinamide-beta-riboside + Orthophosphate <=> Nicotinamide + alpha-D-Ribose 1-phosphate (R02294, EC 2.4.2.1). Catalysed by purine-nucleoside phosphorylase: deoD.

[Modules complete in this genome]
- NAD biosynthesis, aspartate => quinolinate => NAD (M00115)
